Epstein-Barr virus infection - Hylobates moloch (silvery gibbon)
KEGG pathway hmh05169
Organism: Hylobates moloch (silvery gibbon) (Eukaryotes > Animals > Mammals > Primates)
Genes are placed on KEGG's reference pathway by orthology. The organism may not use every step.
Class: Human Diseases > Infectious disease: viral

Epstein-Barr virus (EBV) is a gamma-herpes virus that widely infects human populations predominantly at an early age but remains mostly asymptomatic. EBV has been linked to a wide spectrum of human malignancies, including nasopharyngeal carcinoma and other hematologic cancers, like Hodgkin's lymphoma, Burkitt's lymphoma (BL), B-cell immunoblastic lymphoma in HIV patients, and posttransplant-associated lymphoproliferative diseases.  EBV has the unique ability to establish life-long latent infection in primary human B lymphocytes. During latent infection, EBV expresses a small subset of genes, including 6 nuclear antigens (EBNA-1, -2, -3A, -3B, -3C, and -LP), 3 latent membrane proteins (LMP-1, -2A, and -2B), 2 small noncoding RNAs (EBER-1 and 2). On the basis of these latent gene expression, three different latency patterns associated with the types of cancers are recognized.

[Interactions and regulation (reference wiring, genes placed by orthology)]
  TLR2 activates MYD88.
  MYD88 activates IRAK4/IRAK1.
  IRAK4/IRAK1 activates TAB1/116463159 [MAP3K7IP2]/116463202 [MAP3K7IP2].
  NFKB1/RELA dissociates from NFKBIB/NFKBIA/NFKBIE.
  NFKB1/RELA induces expression of TNF and IL6.
  FAS activates FADD.
  FADD activates CASP8.
  CASP8 activates CASP3 and BID.
  BID activates BAX/BAK1/116813623 [BAK].
  BAX/BAK1/116813623 [BAK] indirectly activates 116476907 [CYC] group (116476907 [CYC], 116809676 [CYC], 116811446 [CYC], 116471160 [CYC], 116812987 [CYC]).
  116476907 [CYC] group activates APAF1.
  APAF1 activates CASP9.
  CASP9 activates CASP3.
  116484273 [EIF2AK2] activates FADD.
  RIGI activates MAVS.
  MAVS activates the complex of TRAF6 + MAP3K7 + TAB1/116463159 [MAP3K7IP2]/116463202 [MAP3K7IP2] and TRAF3.
  The complex of TRAF6 + MAP3K7 + TAB1/116463159 [MAP3K7IP2]/116463202 [MAP3K7IP2] activates CHUK/IKBKB/IKBKG by phosphorylation.
  CHUK/IKBKB/IKBKG phosphorylates NFKBIB/NFKBIA/NFKBIE.
  TRAF3 activates the complex of TBK1 + IKBKE.
  The complex of TBK1 + IKBKE activates IRF7 and IRF3 by phosphorylation.
  IRF3 induces expression of 116458330 [IFNA] group (116458330 [IFNA], 116458331 [IFNA], 116458332 [IFNA], 116458527 [IFNA], 116458611 [IFNA], 116458660 [IFNA]) and IFNB1.
  IRF7 induces expression of 116458330 [IFNA] group and IFNB1.
  IFNB1 group (IFNB1, 116458330 [IFNA], 116458331 [IFNA], 116458332 [IFNA], 116458527 [IFNA], 116458611 [IFNA], 116458660 [IFNA]) activates IFNAR1/IFNAR2.
  IFNAR1/IFNAR2 activates JAK1 and TYK2.
  JAK1 activates the complex of STAT1 + STAT2 + IRF9.
  The complex of STAT1 + STAT2 + IRF9 induces expression of 116484273 [EIF2AK2], OAS3/OAS2/OAS1, IRF7, CXCL10 and ISG15.
  TYK2 activates the complex of STAT1 + STAT2 + IRF9.
  The complex of TAP1/TAP2 + TAPBP binds the complex of 116464358 [PDIA3]/116464361 [PDIA3] + CALR.
  The complex of 116464358 [PDIA3]/116464361 [PDIA3] + CALR binds 116459773 [MHC1] group (116459773 [MHC1], 116460053 [MHC1], 116460055 [MHC1], 116460058 [MHC1], 116460103 [MHC1]).
  116459773 [MHC1] group binds B2M.
  The complex of SIN3A + SAP30L/SAP30 + CIRSR + NCOR2 + HDAC2/HDAC1 inhibits RBPJL/RBPJ.
  RBPJL/RBPJ induces expression of CR2, HES1, FCER2, RUNX3 and MYC.
  USP7 activates TP53.
  TP53 induces expression of CDKN1A, GADD45A/GADD45B/GADD45G, BAX, BAK1/116813623 [BAK], DDB2 and POLK.
  TRAF3/TRAF5 indirectly activates PIK3CB group (PIK3CB, PIK3CD, PIK3CA, PIK3R2, PIK3R1, PIK3R3) and MAP3K14.
  MAP3K14 activates CHUK by phosphorylation.
  CHUK activates RELB/NFKB2 by phosphorylation.
  RELB/NFKB2 induces expression of FCER2, ENTPD3/ENTPD1/ENTPD8, CD40, CD44, ITGAL, CD58, ICAM1, VIM, TNFAIP3 and BCL2.
  PIK3CB group activates Phosphatidylinositol-3,4,5-trisphosphate.
  Phosphatidylinositol-3,4,5-trisphosphate activates AKT3/AKT1/AKT2.
  NFKB1/RELA induces expression of FCER2, ENTPD3/ENTPD1/ENTPD8, CD40, CD44, ITGAL, CD58, ICAM1, VIM, TNFAIP3 and BCL2.
  MDM2 inhibits TP53 by ubiquitination.
  TRADD indirectly activates MAP3K14.
  TRADD activates the complex of TRAF6 + TAB1/116463159 [MAP3K7IP2]/116463202 [MAP3K7IP2] + MAP3K7 and the complex of TRAF2 + RIPK1.
  The complex of TRAF2 + RIPK1 activates MAP2K3/MAP2K6.
  MAP2K3/MAP2K6 activates MAPK12 group (MAPK12, MAPK11, MAPK14, MAPK13) by phosphorylation.
  MAPK12 group activates JUN by phosphorylation.
  JUN induces expression of FCER2, ENTPD3/ENTPD1/ENTPD8, CD40, CD44, ITGAL, CD58, ICAM1, VIM, TNFAIP3 and BCL2.
  MAP3K7 activates CHUK/IKBKB/IKBKG and MAP2K4/MAP2K7 by phosphorylation.
  MAP2K4/MAP2K7 activates MAPK8/MAPK9/MAPK10 by phosphorylation.
  MAPK8/MAPK9/MAPK10 activates JUN by phosphorylation.
  NEDD4 inhibits LYN and SYK by ubiquitination.
  SYK activates PIK3CB group.
  PIK3CB group activates RAC1/116480287 [RAC1].
  LYN activates PIK3CB group.
  JAK3 activates the complex of STAT1 + STAT3.
  SKP2 inhibits CDKN1B by ubiquitination.
  CDKN1B inhibits the complex of CDK4/CDK6 + CCND1/CCND2/CCND3 and the complex of CDK2 + CCNA2 group (CCNA2, CCNA1, CCNE1, CCNE2).
  The complex of CDK2 + CCNA2 group phosphorylates RB1.
  RB1 dissociates from E2F1/E2F2/E2F3.
  The complex of CDK4/CDK6 + CCND1/CCND2/CCND3 phosphorylates RB1.
  CDKN1A inhibits the complex of CDK4/CDK6 + CCND1/CCND2/CCND3 and the complex of CDK2 + CCNA2 group.
  SKP2 activates RB1 by ubiquitination.
  LYN activates the complex of BTK + BLNK.
  LYN indirectly activates LYN.
  The complex of BTK + BLNK activates PLCG2.
  PLCG2 activates D-myo-Inositol 1,4,5-trisphosphate.
  SYK activates the complex of BTK + BLNK.
  SYK indirectly activates SYK.

[Genes]
  CR2 (116457505): complement receptor type 2 isoform X2 [K04012]
  CD19 (116470199): B-lymphocyte antigen CD19 isoform X1 [K06465]
  116460144: HLA class II histocompatibility antigen, DO alpha chain [K06752]
  116460248: HLA class II histocompatibility antigen, DP alpha 1 chain [K06752]
  116460249: HLA class II histocompatibility antigen, DP beta 1 chain [K06752]
  116460315: HLA class II histocompatibility antigen, DQ beta 1 chain isoform X2 [K06752]
  116460316: HLA class II histocompatibility antigen, DRB1 beta chain [K06752]
  116460317: HLA class II histocompatibility antigen, DQ alpha 2 chain-like [K06752]
  116460318: HLA class II histocompatibility antigen, DQ alpha 1 chain-like [K06752]
  116460319: HLA class II histocompatibility antigen, DR alpha chain [K06752]
  116460327: HLA class II histocompatibility antigen, DQ alpha 2 chain [K06752]
  116460329: HLA class II histocompatibility antigen, DM beta chain [K06752]
  116460331: HLA class II histocompatibility antigen, DM alpha chain [K06752]
  116460420: HLA class II histocompatibility antigen, DO beta chain isoform X1 [K06752]
  116460328: HLA class II histocompatibility antigen, DQ beta 2 chain isoform X1 [K06752]
  TLR2 (116465400): toll-like receptor 2 [K10159]
  MYD88 (116473667): myeloid differentiation primary response protein MyD88 isoform X1 [K04729]
  IRAK4 (116481090): interleukin-1 receptor-associated kinase 4 isoform X1 [K04733; EC 2.7.11.1]
  IRAK1 (116812171): interleukin-1 receptor-associated kinase 1 isoform X1 [K04730; EC 2.7.11.1]
  TRAF6 (116476347): TNF receptor-associated factor 6 [K03175; EC 2.3.2.27]
  TAB1 (116458812): TGF-beta-activated kinase 1 and MAP3K7-binding protein 1 isoform X2 [K04403]
  116463159: TAK1-binding protein 2 [K04404]
  116463202: TAK1-binding protein 2 [K04404]
  MAP3K7 (116469793): mitogen-activated protein kinase kinase kinase 7 isoform X1 [K04427; EC 2.7.11.25]
  CHUK (116485121): inhibitor of nuclear factor kappa-B kinase subunit alpha isoform X1 [K04467; EC 2.7.11.10]
  IKBKB (116461632): inhibitor of nuclear factor kappa-B kinase subunit beta isoform X1 [K07209; EC 2.7.11.10]
  IKBKG (116464818): NF-kappa-B essential modulator isoform X2 [K07210]
  NFKBIA (116484638): NF-kappa-B inhibitor alpha [K04734]
  NFKB1 (116483343): nuclear factor NF-kappa-B p105 subunit isoform X1 [K02580]
  RELA (116469011): transcription factor p65 isoform X1 [K04735]
  TNF (116460115): tumor necrosis factor isoform X2 [K03156]
  IL6 (116813186): interleukin-6 isoform X1 [K05405]
  RIGI (116475391): LOW QUALITY PROTEIN: antiviral innate immune response receptor RIG-I [K12646; EC 5.6.2.6]
  MAVS (116461432): mitochondrial antiviral-signaling protein [K12648]
  TRAF3 (116485188): TNF receptor-associated factor 3 isoform X1 [K03174]
  TBK1 (116480802): serine/threonine-protein kinase TBK1 isoform X2 [K05410; EC 2.7.11.10]
  IKBKE (116457541): inhibitor of nuclear factor kappa-B kinase subunit epsilon [K07211; EC 2.7.11.10]
  IRF7 (116466580): interferon regulatory factor 7 isoform X1 [K09447]
  IRF3 (116478197): interferon regulatory factor 3 isoform X1 [K05411]
  116458330: interferon alpha [K05414]
  116458331: interferon alpha [K05414]
  116458332: interferon alpha [K05414]
  116458527: interferon alpha [K05414]
  116458611: interferon alpha [K05414]
  116458660: interferon alpha [K05414]
  IFNB1 (116458843): interferon beta [K05415]
  IFNAR1 (116481707): interferon alpha/beta receptor 1 [K05130]
  IFNAR2 (116482629): interferon alpha/beta receptor 2 isoform X1 [K05131]
  JAK1 (116457829): tyrosine-protein kinase JAK1 isoform X1 [K11217; EC 2.7.10.2]
  TYK2 (116478444): non-receptor tyrosine-protein kinase TYK2 isoform X1 [K11219; EC 2.7.10.2]
  STAT1 (116810529): signal transducer and activator of transcription 1-alpha/beta [K11220]
  STAT2 (116480910): signal transducer and activator of transcription 2 isoform X1 [K11221]
  IRF9 (116484959): interferon regulatory factor 9 [K04693]
  116484273: interferon-induced, double-stranded RNA-activated protein kinase [K16195; EC 2.7.11.1]
  OAS3 (116477889): 2'-5'-oligoadenylate synthase 3 isoform X2 [K14216; EC 2.7.7.84]
  OAS2 (116477890): 2'-5'-oligoadenylate synthase 2 [K14216; EC 2.7.7.84]
  OAS1 (116477891): 2'-5'-oligoadenylate synthase 1 isoform X1 [K14216; EC 2.7.7.84]
  CXCL10 (116466806): C-X-C motif chemokine 10 [K12671]
  ISG15 (116812759): ubiquitin-like protein ISG15 [K12159]
  FAS (116457822): tumor necrosis factor receptor superfamily member 6 isoform X2 [K04390]
  FADD (116469121): FAS-associated death domain protein [K02373]
  CASP8 (116810454): caspase-8 isoform X1 [K04398; EC 3.4.22.61]
  BID (116459453): BH3-interacting domain death agonist [K04726]
  BCL2L11 (116483374): bcl-2-like protein 11 isoform X2 [K16341]
  BCL2 (116468493): apoptosis regulator Bcl-2 [K02161]
  BAX (116478225): apoptosis regulator BAX isoform X3 [K02159]
  BAK1 (116459971): bcl-2 homologous antagonist/killer isoform X1 [K14021]
  116813623: LOW QUALITY PROTEIN: bcl-2 homologous antagonist/killer-like [K14021]
  116476907: cytochrome c [K08738]
  116809676: cytochrome c [K08738]
  116811446: cytochrome c [K08738]
  116471160: cytochrome c [K08738]
  116812987: cytochrome c [K08738]
  APAF1 (116479141): apoptotic protease-activating factor 1 isoform X1 [K02084]
  CASP9 (116812958): caspase-9 isoform X1 [K04399; EC 3.4.22.62]
  CASP3 (116466067): caspase-3 isoform X1 [K02187; EC 3.4.22.56]
  116477006: T-cell surface glycoprotein CD3 epsilon chain [K06451]
  116477007: T-cell surface glycoprotein CD3 gamma chain [K06452]
  116477008: T-cell surface glycoprotein CD3 delta chain isoform X2 [K06450]
  CD247 (116472445): T-cell surface glycoprotein CD3 zeta chain [K06453]
  116461712: 26S proteasome regulatory subunit T1 [K03061]
  PSMC2 (116814198): 26S proteasome regulatory subunit 7 [K03061]
  116809684: 26S proteasome regulatory subunit T2 [K03062]
  116471161: 26S proteasome regulatory subunit T2 [K03062]
  PSMC1 (116456295): 26S proteasome regulatory subunit 4 [K03062]
  PSMC4 (116480690): 26S proteasome regulatory subunit 6B isoform X1 [K03063]
  116813279: 26S proteasome regulatory subunit T4 [K03064]
  PSMC6 (116456332): 26S proteasome regulatory subunit 10B isoform X1 [K03064]
  PSMC3 (116476272): 26S proteasome regulatory subunit 6A [K03065]
  PSMC5 (116458738): 26S proteasome regulatory subunit 8 isoform X1 [K03066]
  PSMD2 (116479902): 26S proteasome non-ATPase regulatory subunit 2 [K03028]
  PSMD1 (116810091): 26S proteasome non-ATPase regulatory subunit 1 [K03032]
  PSMD3 (116474767): 26S proteasome non-ATPase regulatory subunit 3 [K03033]
  PSMD12 (116483230): 26S proteasome non-ATPase regulatory subunit 12 [K03035]
  PSMD11 (116474472): 26S proteasome non-ATPase regulatory subunit 11 [K03036]
  PSMD6 (116466621): 26S proteasome non-ATPase regulatory subunit 6 isoform X1 [K03037]
  PSMD7 (116471451): 26S proteasome non-ATPase regulatory subunit 7 [K03038]
  PSMD13 (116466559): 26S proteasome non-ATPase regulatory subunit 13 [K03039]
  PSMD4 (116469451): 26S proteasome non-ATPase regulatory subunit 4 isoform X1 [K03029]
  PSMD14 (116810748): 26S proteasome non-ATPase regulatory subunit 14 isoform X1 [K03030]
  PSMD8 (116480744): 26S proteasome non-ATPase regulatory subunit 8 [K03031]
  ADRM1 (116461465): proteasomal ubiquitin receptor ADRM1 [K06691]
  SEM1 (116813839): 26S proteasome complex subunit SEM1 isoform X1 [K10881]
  TAP1 (116460421): antigen peptide transporter 1 [K05653; EC 7.4.2.14]
  TAP2 (116460419): antigen peptide transporter 2 [K05654; EC 7.4.2.14]
  TAPBP (116459839): tapasin isoform X1 [K08058]
  116464358: protein disulfide-isomerase A3 [K08056; EC 5.3.4.1]
  116464361: protein disulfide-isomerase A3 [K08056; EC 5.3.4.1]
  CALR (116478555): calreticulin [K08057]
  116459773: saoe class I histocompatibility antigen, A alpha chain-like [K06751]
  116460053: patr class I histocompatibility antigen, A-126 alpha chain [K06751]
  116460055: patr class I histocompatibility antigen, alpha chain E isoform X1 [K06751]
  116460058: patr class I histocompatibility antigen, CH28 alpha chain [K06751]
  116460103: class I histocompatibility antigen, Gogo-B*0102 alpha chain isoform X1 [K06751]
  B2M (116482632): beta-2-microglobulin isoform X1 [K08055]
  SNW1 (116456298): SNW domain-containing protein 1 isoform X1 [K06063]
  SIN3A (116482404): paired amphipathic helix protein Sin3a [K11644]
  HDAC2 (116471149): histone deacetylase 2 [K06067; EC 3.5.1.98]
  HDAC1 (116472879): histone deacetylase 1 isoform X1 [K06067; EC 3.5.1.98]
  NCOR2 (116477712): nuclear receptor corepressor 2 isoform X7 [K06065]
  SAP30L (116471752): histone deacetylase complex subunit SAP30L [K19202]
  SAP30 (116466027): histone deacetylase complex subunit SAP30 [K19202]
  CIRSR (116810642): corepressor interacting with RBPJ 1 [K06066]
  RBPJL (116460964): recombining binding protein suppressor of hairless-like protein isoform X1 [K06053]
  RBPJ (116457111): recombining binding protein suppressor of hairless isoform X4 [K06053]
  HES1 (116479977): transcription factor HES-1 [K06054]
  FCER2 (116478365): low affinity immunoglobulin epsilon Fc receptor [K06468]
  RUNX3 (116813088): runt-related transcription factor 3 isoform X1 [K09279]
  MYC (116813588): myc proto-oncogene protein [K04377]
  USP7 (116462225): ubiquitin carboxyl-terminal hydrolase 7 isoform X1 [K11838; EC 3.4.19.12]
  MDM2 (116478988): E3 ubiquitin-protein ligase Mdm2 isoform X2 [K06643; EC 2.3.2.27]
  TP53 (116459052): cellular tumor antigen p53 [K04451]
  CDKN1A (116460475): cyclin-dependent kinase inhibitor 1 isoform X1 [K06625]
  GADD45A (116469918): growth arrest and DNA damage-inducible protein GADD45 alpha [K04402]
  GADD45B (116483299): growth arrest and DNA damage-inducible protein GADD45 beta [K04402]
  GADD45G (116475228): growth arrest and DNA damage-inducible protein GADD45 gamma [K04402]
  DDB2 (116476282): DNA damage-binding protein 2 isoform X1 [K10140]
  POLK (116462469): DNA polymerase kappa isoform X1 [K03511; EC 2.7.7.7]
  TRAF5 (116457552): TNF receptor-associated factor 5 [K09849]
  PIK3CB (116462105): phosphatidylinositol 4,5-bisphosphate 3-kinase catalytic subunit beta isoform isoform X1 [K00922; EC 2.7.1.153]
  PIK3CD (116812889): phosphatidylinositol 4,5-bisphosphate 3-kinase catalytic subunit delta isoform isoform X1 [K00922; EC 2.7.1.153]
  PIK3CA (116481263): phosphatidylinositol 4,5-bisphosphate 3-kinase catalytic subunit alpha isoform isoform X1 [K00922; EC 2.7.1.153]
  PIK3R2 (116478691): phosphatidylinositol 3-kinase regulatory subunit beta [K02649]
  PIK3R1 (116462749): phosphatidylinositol 3-kinase regulatory subunit alpha isoform X1 [K02649]
  PIK3R3 (116473104): phosphatidylinositol 3-kinase regulatory subunit gamma isoform X2 [K02649]
  AKT3 (116457903): RAC-gamma serine/threonine-protein kinase isoform X1 [K04456; EC 2.7.11.1]
  AKT1 (116485139): RAC-alpha serine/threonine-protein kinase isoform X1 [K04456; EC 2.7.11.1]
  AKT2 (116480683): RAC-beta serine/threonine-protein kinase [K04456; EC 2.7.11.1]
  MAP3K14 (116474979): mitogen-activated protein kinase kinase kinase 14 [K04466; EC 2.7.11.25]
  RELB (116482928): transcription factor RelB isoform X1 [K09253]
  NFKB2 (116484343): nuclear factor NF-kappa-B p100 subunit isoform X1 [K04469]
  TRADD (116471376): tumor necrosis factor receptor type 1-associated DEATH domain protein isoform X1 [K03171]
  NFKBIB (116480724): NF-kappa-B inhibitor beta isoform X1 [K02581]
  NFKBIE (116460215): LOW QUALITY PROTEIN: NF-kappa-B inhibitor epsilon [K05872]
  MAP2K4 (116459332): dual specificity mitogen-activated protein kinase kinase 4 isoform X2 [K04430; EC 2.7.12.2]
  MAP2K7 (116478375): dual specificity mitogen-activated protein kinase kinase 7 isoform X1 [K04431; EC 2.7.12.2]
  MAPK8 (116460769): mitogen-activated protein kinase 8 isoform X1 [K04440; EC 2.7.11.24]
  MAPK9 (116471970): mitogen-activated protein kinase 9 isoform X1 [K04440; EC 2.7.11.24]
  MAPK10 (116463128): mitogen-activated protein kinase 10 isoform X1 [K04440; EC 2.7.11.24]
  TRAF2 (116475877): TNF receptor-associated factor 2 isoform X3 [K03173; EC 2.3.2.27]
  RIPK1 (116459720): receptor-interacting serine/threonine-protein kinase 1 isoform X1 [K02861; EC 2.7.11.1]
  MAP2K3 (116483006): dual specificity mitogen-activated protein kinase kinase 3 isoform X1 [K04432; EC 2.7.12.2]
  MAP2K6 (116483711): dual specificity mitogen-activated protein kinase kinase 6 isoform X1 [K04433; EC 2.7.12.2]
  MAPK12 (116458518): mitogen-activated protein kinase 12 isoform X2 [K04441; EC 2.7.11.24]
  MAPK11 (116458519): mitogen-activated protein kinase 11 isoform X1 [K04441; EC 2.7.11.24]
  MAPK14 (116459642): mitogen-activated protein kinase 14 isoform X1 [K04441; EC 2.7.11.24]
  MAPK13 (116459649): mitogen-activated protein kinase 13 [K04441; EC 2.7.11.24]
  JUN (116457363): transcription factor Jun [K04448]
  ENTPD3 (116473631): ectonucleoside triphosphate diphosphohydrolase 3 isoform X2 [K01510; EC 3.6.1.5]
  ENTPD1 (116456890): ectonucleoside triphosphate diphosphohydrolase 1 isoform X2 [K01510; EC 3.6.1.5]
  ENTPD8 (116475492): ectonucleoside triphosphate diphosphohydrolase 8 [K01510; EC 3.6.1.5]
  CD40 (116461078): tumor necrosis factor receptor superfamily member 5 isoform X1 [K03160]
  CD44 (116476359): CD44 antigen isoform X2 [K06256]
  ITGAL (116470180): integrin alpha-L [K05718]
  CD58 (116469554): lymphocyte function-associated antigen 3 isoform X1 [K06492]
  ICAM1 (116478438): intercellular adhesion molecule 1 [K06490]
  VIM (116475444): vimentin [K07606]
  TNFAIP3 (116472893): tumor necrosis factor alpha-induced protein 3 isoform X1 [K11859; EC 3.4.19.12]
  JAK3 (116478681): tyrosine-protein kinase JAK3 isoform X1 [K11218; EC 2.7.10.2]
  STAT3 (116474863): signal transducer and activator of transcription 3 isoform X1 [K04692]
  LYN (116813281): tyrosine-protein kinase Lyn isoform X3 [K05854; EC 2.7.10.2]
  SYK (116475231): tyrosine-protein kinase SYK isoform X1 [K05855; EC 2.7.10.2]
  NEDD4 (116481932): E3 ubiquitin-protein ligase NEDD4 isoform X1 [K10591; EC 2.3.2.26]
  116480287: ras-related C3 botulinum toxin substrate 1-like [K04392]
  RAC1 (116810870): ras-related C3 botulinum toxin substrate 1 [K04392]
  BTK (116811871): tyrosine-protein kinase BTK [K07370; EC 2.7.10.2]
  BLNK (116456856): B-cell linker protein isoform X1 [K07371]
  PLCG2 (116470775): 1-phosphatidylinositol 4,5-bisphosphate phosphodiesterase gamma-2 isoform X1 [K05859; EC 3.1.4.11]
  SKP2 (116456910): S-phase kinase-associated protein 2 isoform X1 [K03875]
  CDKN1B (116472702): cyclin-dependent kinase inhibitor 1B [K06624]
  CCND1 (116469117): G1/S-specific cyclin-D1 [K04503]
  CCND2 (116472548): G1/S-specific cyclin-D2 [K10151]
  CCND3 (116460133): G1/S-specific cyclin-D3 isoform X1 [K10152]
  CDK4 (116480850): cyclin-dependent kinase 4 [K02089; EC 2.7.11.22]
  CDK6 (116814109): cyclin-dependent kinase 6 isoform X1 [K02091; EC 2.7.11.22]
  CCNA2 (116463537): cyclin-A2 [K06627]
  CCNA1 (116467081): cyclin-A1 isoform X1 [K06627]
  CCNE1 (116478827): G1/S-specific cyclin-E1 isoform X1 [K06626]
  CCNE2 (116813431): G1/S-specific cyclin-E2 isoform X1 [K06626]
  CDK2 (116480938): cyclin-dependent kinase 2 isoform X1 [K02206; EC 2.7.11.22]
  RB1 (116467261): retinoblastoma-associated protein isoform X1 [K06618]
  E2F1 (116461337): transcription factor E2F1 [K17454]
  E2F2 (116813063): transcription factor E2F2 isoform X1 [K09389]
  E2F3 (116459750): transcription factor E2F3 isoform X2 [K06620]

[Compounds on the reference map, across all species]
Calcium cation; D-myo-Inositol 1,4,5-trisphosphate; Phosphatidylinositol-3,4,5-trisphosphate

[Related pathways]
  Proteasome; MAPK signaling pathway; Calcium signaling pathway; NF-kappa B signaling pathway; Cell cycle; p53 signaling pathway; Apoptosis; Antigen processing and presentation; Toll-like receptor signaling pathway; RIG-I-like receptor signaling pathway; JAK-STAT signaling pathway; B cell receptor signaling pathway
